Tryptophan metabolism - Corynebacterium ramonii FRC0011
KEGG pathway cus00380
Organism: Corynebacterium ramonii FRC0011 (Prokaryotes > Bacteria > Actinomycetota > Corynebacterium)
Projected from a reference pathway through KEGG orthologs, so not all of it need apply to this organism.
Class: Metabolism > Amino acid metabolism

[Reactions]
- 3-Hydroxyanthranilate => Cinnavalininate. 2 3-Hydroxyanthranilate + 4 Oxygen <=> Cinnavalininate + 2 Superoxide + 2 Hydrogen peroxide + 2 H+ (R02670, EC 1.11.1.6). Catalysed by catalase: katA (CulFRC11_0226).
- 2-Oxoadipate => Glutaryl-CoA. 2-Oxoadipate + CoA + NAD+ <=> Glutaryl-CoA + CO2 + NADH + H+ (R01933, EC 1.2.1.-). Catalysed by dihydrolipoyl dehydrogenase: lpd (CulFRC11_0282).

[Compounds on the reference map, across all species]
Acetyl-CoA; L-Tryptophan; Anthranilate; 2-Oxoadipate; L-Kynurenine; Indolepyruvate; Acetoacetyl-CoA; Tryptamine; Indole; Glutaryl-CoA; 3-Hydroxyanthranilate; Indole-3-acetaldehyde; 5-Hydroxy-L-tryptophan; Serotonin; Crotonoyl-CoA; Indole-3-acetate; Indole-3-ethanol; N-Acetylserotonin; 7,8-Dihydroxykynurenate; (S)-3-Hydroxybutanoyl-CoA; 7,8-Dihydro-7,8-dihydroxykynurenate; 4-(2-Aminophenyl)-2,4-dioxobutanoate; Melatonin; 4-Hydroxy-2-quinolinecarboxylic acid; 2-Aminophenol; 2-Aminophenoxazin-3-one; N-Acetylisatin; 2-Aminomuconate; N-Acetylindoxyl; Xanthurenic acid; (Indol-3-yl)acetamide; L-Formylkynurenine; 2,3-Dihydroxyindole; Indole-3-acetaldehyde oxime; 3-Indoleacetonitrile; 3-Hydroxy-L-kynurenine; (Indol-3-yl)glycolaldehyde; gamma-Oxalocrotonate; 2-Formylaminobenzaldehyde; Quinolinate; 2-Aminomuconate semialdehyde; 2-Amino-3-carboxymuconate semialdehyde; 5-Hydroxyindoleacetaldehyde; 5-Hydroxyindoleacetate; 3-Hydroxykynurenamine; 4,8-Dihydroxyquinoline; 5-Hydroxykynurenamine; 4,6-Dihydroxyquinoline; Cinnavalininate; 5-(3'-Carboxy-3'-oxopropenyl)-4,6-dihydroxypicolinate; Formyl-N-acetyl-5-methoxykynurenamine; 6-Hydroxymelatonin; 3-Methylindolepyruvate; 4-(2-Amino-3-hydroxyphenyl)-2,4-dioxobutanoate; 5-Hydroxyindolepyruvate; Formyl-5-hydroxykynurenamine; 5-Hydroxy-N-formylkynurenine; 5-Hydroxykynurenine; 4-(2-Amino-5-hydroxyphenyl)-2,4-dioxobutanoate; Formylanthranilate; 5-(2'-Formylethyl)-4,6-dihydroxypicolinate; 5-(2'-Carboxyethyl)-4,6-dihydroxypicolinate; 5-(3'-Carboxy-3'-oxopropyl)-4,6-dihydroxypicolinate; Indoxyl; 5-Methoxytryptamine; 5-Methoxyindoleacetate; 6-Hydroxykynurenate; 8-Methoxykynurenate; 3-Methoxyanthranilate; 5-Hydroxyindoleacetylglycine; 3-Methyldioxyindole; 2-Formaminobenzoylacetate; Glucobrassicin; N-Methylserotonin; N-Methyltryptamine; Skatole; Picolinic acid; Indolylmethylthiohydroximate; Indolylmethyl-desulfoglucosinolate; S-(Indolylmethylthiohydroximoyl)-L-cysteine; N-Hydroxyl-tryptamine; (R)-(Indol-3-yl)lactate; 2-Oxoindole-3-acetate; Didemethylasterriquinone D

[Related pathways]
- Glycolysis / Gluconeogenesis; Phenylalanine, tyrosine and tryptophan biosynthesis; Nicotinate and nicotinamide metabolism
